Organism: Sulfuriferula multivorans. Proteins placed by automatic annotation (unreviewed entries).

Sub-pathway: dimethylallyl diphosphate from (2E)-4-hydroxy-3-methylbutenyl diphosphate
Step 1 of 1: 4-hydroxy-3-methylbut-2-enyl diphosphate reductase (EC 1.17.7.4). Genes: ispH (SFMTTN_0260, A0A401JA71)
  isopentenyl diphosphate + 2 oxidized [2Fe-2S]-[ferredoxin] + H2O = (2E)-4-hydroxy-3-methylbut-2-enyl diphosphate + 2 reduced [2Fe-2S]-[ferredoxin] + 2 H(+) [RHEA:24488]
  dimethylallyl diphosphate + 2 oxidized [2Fe-2S]-[ferredoxin] + H2O = (2E)-4-hydroxy-3-methylbut-2-enyl diphosphate + 2 reduced [2Fe-2S]-[ferredoxin] + 2 H(+) [RHEA:24825]

Pathway: dimethylallyl diphosphate biosynthesis (isoprenoid biosynthesis) in Sulfuriferula multivorans.
